Pathway: Peroxisome - Sphingomonas sanguinis
KEGG pathway ssag04146
Organism: Sphingomonas sanguinis (Prokaryotes > Bacteria > Alphaproteobacteria > Sphingomonas)
The steps and any description are KEGG's general ones. This genome's genes are matched to them by orthology.
Class: Cellular Processes > Transport and catabolism

## Genes
  KV697_04600: long-chain fatty acid--CoA ligase [K01897; EC 6.2.1.3]
  KV697_08365: AMP-dependent synthetase/ligase [K01897; EC 6.2.1.3]
  nudC (KV697_07500): NAD(+) diphosphatase [K03426; EC 3.6.1.22]
  KV697_19135: NADP-dependent isocitrate dehydrogenase [K00031; EC 1.1.1.42]
  KV697_01480: catalase [K03781; EC 1.11.1.6]
  KV697_17260: superoxide dismutase family protein [K04565; EC 1.15.1.1]
  KV697_04795: superoxide dismutase [K04564; EC 1.15.1.1]
